L-arginine biosynthesis in Mucor lusitanicus CBS 277.49

Class: Amino-acid biosynthesis. Proteins placed by automatic annotation (unreviewed entries).

Sub-pathway: N(2)-acetyl-L-ornithine from L-glutamate
Step 1 of 4: amino-acid N-acetyltransferase (EC 2.3.1.1). Genes: MUCCIDRAFT_154017 (A0A168J0J2)
  L-glutamate + acetyl-CoA = N-acetyl-L-glutamate + CoA + H(+) [RHEA:24292]
Step 1 of 4: amino-acid N-acetyltransferase (EC 2.3.1.1); glutamate N-acetyltransferase (EC 2.3.1.35). Genes: MUCCIDRAFT_136784 (A0A168QGB3)
  L-glutamate + acetyl-CoA = N-acetyl-L-glutamate + CoA + H(+) [RHEA:24292]
  N(2)-acetyl-L-ornithine + L-glutamate = N-acetyl-L-glutamate + L-ornithine [RHEA:15349]
Step 2 of 4: acetylglutamate kinase (EC 2.7.2.8). Genes: MUCCIDRAFT_162617 (A0A168L1A2)
  N-acetyl-L-glutamate + ATP = N-acetyl-L-glutamyl 5-phosphate + ADP [RHEA:14629]

Not placed at a step:
Other members. Genes: MUCCIDRAFT_145299 (A0A168K890), MUCCIDRAFT_153092 (A0A168LUF2), MUCCIDRAFT_186533 (A0A168P1S9)
